Teichoic acid biosynthesis in Effusibacillus dendaii

Class: Cell wall biogenesis. Proteins placed by automatic annotation (unreviewed entries).

Member: N-acetylglucosaminyldiphosphoundecaprenol N-acetyl-beta-D-mannosaminyltransferase (EC 2.4.1.187). Genes: skT53_28250 (A0A7I8DGY3)
  UDP-N-acetyl-alpha-D-mannosamine + N-acetyl-alpha-D-glucosaminyl-di-trans,octa-cis-undecaprenyl diphosphate = N-acetyl-beta-D-mannosaminyl-(1->4)-N-acetyl-alpha-D-glucosaminyl di-trans,octa-cis-undecaprenyl diphosphate + UDP + H(+) [RHEA:16053]
